# Miip
Organism: Rattus norvegicus (translated from human by orthology)
Evidence: text mining, prediction, high-throughput screens or automatic expansion of pathway diagrams; not curated as such by hand
Identifier: Q6AYH0
Protein name: Migration and invasion-inhibitory protein

Text-mined or predicted regulation:
1. Egf acts on Miip [Sparser; PMID 29038521]
2. Mitf regulates transcription of Miip [PAZAR, DoRothEA confidence D; PMID 21258399]
3. Transcription factors without a cited paper, each regulates transcription of Miip: A0A8I5ZMQ8, Egr1, Fos, Foxa1, Hnf4a, Zfp263 [PAZAR, DoRothEA confidence D]; Cebpz, Irf2 [ReMap, DoRothEA confidence D]; Nfyb [ENCODE-proximal]; Srebf1 [HOCOMOCO, ReMap, DoRothEA confidence C]
4. Phosphorylation at Ser309 by Egf [Sparser; PMID 29038521]